Purine catabolism in Eubacterium ventriosum ATCC 27560
Subsystem of AGORA2 Eubacterium ventriosum ATCC 27560, a genome-scale metabolic model of Eubacterium ventriosum ATCC 27560, version 2.01. It holds 7 reactions and 3 genes.

1. 5aizc decarboxylase (5AIZCDC), EC 4.1.1.21
   5-amino-1-(5-phospho-D-ribosyl)imidazole-4-carboxylate + H+ => 5-amino-1-(5-phospho-D-ribosyl)imidazole + CO2  (cytosol)
   Genes: 411463.4.peg.612

2. Purine-Nucleoside Phosphorylase (Deoxyadenosine) (PUNP2), EC 2.4.2.1
   2-deoxyadenosine + phosphate <=> 2-Deoxy-D-ribose 1-phosphate + Adenine  (cytosol)
   Genes: 411463.4.peg.380

3. Purine-Nucleoside Phosphorylase (Deoxyguanosine) (PUNP4), EC 2.4.2.1, 2.4.2.4
   Deoxyguanosine + phosphate <=> 2-Deoxy-D-ribose 1-phosphate + Guanine  (cytosol)
   Genes: 411463.4.peg.380

4. Purine-Nucleoside Phosphorylase (Deoxyinosine) (PUNP6), EC 2.4.2.1, 2.4.2.4
   Deoxyinosine + phosphate <=> 2-Deoxy-D-ribose 1-phosphate + Hypoxanthine  (cytosol)
   Genes: 411463.4.peg.380

5. Purine-Nucleoside Phosphorylase (Inosine) (PUNP5), EC 2.4.2.1, 2.4.2.15
   Inosine + phosphate <=> Hypoxanthine + alpha-D-Ribose 1-phosphate  (cytosol)
   Genes: 411463.4.peg.380

6. Purine-Nucleoside Phosphorylase (Guanosine) (PUNP3), EC 2.4.2.1, 2.4.2.15
   Guanosine + phosphate <=> Guanine + alpha-D-Ribose 1-phosphate  (cytosol)
   Genes: 411463.4.peg.380

7. xanthine phosphoribosyltransferase (XPPT), EC 2.4.2.22, 2.4.2.8
   5-Phospho-alpha-D-ribose 1-diphosphate + Xanthine => Diphosphate + Xanthosine 5-phosphate  (cytosol)
   Genes: 411463.4.2375.peg